Reactions with no subsystem in Henningerozyma blattae (part 1 of 19)
Subsystem of ecModel_batch_improved (Yeast-Species-GEMs, ec_Tetrapisispora_blattae_GEM), a genome-scale metabolic model of Henningerozyma blattae. It holds 3507 reactions and 612 genes.

1. 4-aminobenzoate synthase, EC 4.1.3.38
   4-amino-4-deoxychorismate → 4-aminobenzoate + H+ + pyruvate  (cytoplasm)
   Genes: I2H265_TETBL

2. 4-aminobenzoate transport
   4-aminobenzoate [cytoplasm] → 4-aminobenzoate [extracellular]

3. 4-aminobenzoate transport (reversible)
   4-aminobenzoate [extracellular] → 4-aminobenzoate [cytoplasm]

4. 4-aminobenzoate transport
   4-aminobenzoate [cytoplasm] → 4-aminobenzoate [mitochondrion]

5. 4-aminobenzoate transport (reversible)
   4-aminobenzoate [mitochondrion] → 4-aminobenzoate [cytoplasm]

6. pyruvate:pyruvate acetaldehydetransferase (decarboxylating); (S)-2-acetolactate pyruvate-lyase (carboxylating), EC 2.2.1.6
   H+ + 2 pyruvate → CO2 + (2S)-2-acetolactate  (cytoplasm)
   Note: NOTES: metabolites observed in metabolomics data (PR #156)

7. (R)-2,3-dihydroxy-3-methylbutanoate:NADP+ oxidoreductase (isomerizing) (reversible), EC 1.1.1.383, 1.1.1.86
   H+ + NADPH + (2S)-2-acetolactate → NADP(+) + (R)-2,3-dihydroxy-3-methylbutanoate  (cytoplasm)
   Note: NOTES: metabolites observed in metabolomics data (PR #156)

8. NADP(+) transport
   NADP(+) [cytoplasm] → NADP(+) [endoplasmic reticulum]

9. NADP(+) transport (reversible)
   NADP(+) [endoplasmic reticulum] → NADP(+) [cytoplasm]

10. NADP(+) transport, cytoplasm-ER membrane
   NADP(+) [cytoplasm] → NADP(+) [endoplasmic reticulum membrane]

11. NADP(+) transport, cytoplasm-ER membrane (reversible)
   NADP(+) [endoplasmic reticulum membrane] → NADP(+) [cytoplasm]

12. NADP(+) transport, cytoplasm-lipid particle
   NADP(+) [cytoplasm] → NADP(+) [lipid particle]

13. NADP(+) transport, cytoplasm-lipid particle (reversible)
   NADP(+) [lipid particle] → NADP(+) [cytoplasm]

14. 4-Aminobutyraldehyde:NAD+ oxidoreductase, EC 1.2.1.3
   4-aminobutanal + H2O + NADP(+) → gamma-aminobutyrate + 2 H+ + NADPH  (cytoplasm)
   Genes: I2H8M2_TETBL
   Note: NOTES: added after new annotation (PR #142)

15. 4-aminobutyrate transport
   gamma-aminobutyrate [cytoplasm] → gamma-aminobutyrate [mitochondrion]

16. 4-aminobutyrate transport (reversible)
   gamma-aminobutyrate [mitochondrion] → gamma-aminobutyrate [cytoplasm]

17. Pyridoxine:NADP+ 4-oxidoreductase, EC 1.1.1.65
   NADP(+) + pyridoxine → H+ + NADPH + pyridoxal  (cytoplasm)
   Genes: I2H005_TETBL or I2H1T6_TETBL
   Note: NOTES: added after new annotation (PR #142)

18. pyridoxal kinase
   ATP + pyridoxal → ADP + H+ + pyridoxal 5'-phosphate  (cytoplasm)
   Genes: I2H943_TETBL

19. Pyridoxine:NADP+ 4-oxidoreductase (reversible), EC 1.1.1.65
   H+ + NADPH + pyridoxal → NADP(+) + pyridoxine  (cytoplasm)
   Genes: I2H005_TETBL or I2H1T6_TETBL
   Note: NOTES: added after new annotation (PR #142)

20. (R)-2,3-Dihydroxy-3-methylbutanoate:NADP+ oxidoreductase (isomerizing), EC 1.1.1.86
   NADP(+) + (R)-2,3-dihydroxy-3-methylbutanoate → H+ + NADPH + 3-hydroxy-3-methyl-2-oxobutanoate  (cytoplasm)
   Note: NOTES: metabolites observed in metabolomics data (PR #156)

21. (R)-2,3-Dihydroxy-3-methylbutanoate:NADP+ oxidoreductase (isomerizing) (reversible), EC 1.1.1.86
   H+ + NADPH + 3-hydroxy-3-methyl-2-oxobutanoate → NADP(+) + (R)-2,3-dihydroxy-3-methylbutanoate  (cytoplasm)
   Note: NOTES: metabolites observed in metabolomics data (PR #156)

22. (R)-2,3-dihydroxy-3-methylbutanoate:NADP+ oxidoreductase (isomerizing), EC 1.1.1.383, 1.1.1.86
   NADP(+) + (R)-2,3-dihydroxy-3-methylbutanoate → H+ + NADPH + (2S)-2-acetolactate  (cytoplasm)
   Note: NOTES: metabolites observed in metabolomics data (PR #156)

23. Fe(II):NADP+ oxidoreductase (reversible), EC 1.16.1.7
   H+ [cytoplasm] + 2 iron(2+) [cytoplasm] + NADP(+) [cytoplasm] → NADPH [cytoplasm] + 2 iron(3+) [extracellular]
   Genes: I2GZL6_TETBL
   Note: NOTES: added after new annotation (PR #142)

24. Fe(II):NADP+ oxidoreductase, EC 1.16.1.7
   NADPH [cytoplasm] + 2 iron(3+) [extracellular] → H+ [cytoplasm] + 2 iron(2+) [cytoplasm] + NADP(+) [cytoplasm]
   Genes: I2GZL6_TETBL
   Note: NOTES: added after new annotation (PR #142)

25. iron (II) transport
   iron(2+) [cytoplasm] → iron(2+) [mitochondrion]
   Genes: I2H3V7_TETBL or I2GZQ0_TETBL

26. Fe(II):oxygen oxidoreductase; Fe2+:oxygen oxidoreductase, EC 1.16.3.1
   4 H+ + 4 iron(2+) + oxygen → 2 H2O + 4 iron(3+)  (mitochondrion)
   Genes: I2GZI0_TETBL
   Note: NOTES: added after new annotation (PR #142)

27. Fe(II):oxygen oxidoreductase; Fe2+:oxygen oxidoreductase (reversible), EC 1.16.3.1
   2 H2O + 4 iron(3+) → 4 H+ + 4 iron(2+) + oxygen  (mitochondrion)
   Genes: I2GZI0_TETBL
   Note: NOTES: added after new annotation (PR #142)

28. ion pseudoreaction
   3.04e-05 iron(2+) + 0.00363 potassium + 0.00397 sodium + 0.02 sulphate + 0.00129 chloride + 0.00273 Mn(2+) + 0.000748 Zn(2+) + 0.000217 Ca(2+) + 0.00124254 Mg(2+) + 0.000659 Cu2(+) → ion  (cytoplasm)
   Note: NOTES:added for BiomassUpdate (PR #174)

29. biomass pseudoreaction
   55.3 ATP + 55.3 H2O + lipid + protein + carbohydrate + RNA + DNA + cofactor + ion → 55.3 ADP + biomass + 55.3 H+ + 55.3 phosphate  (cytoplasm)

30. Fe(II):NADP+ oxidoreductase (reversible), EC 1.16.1.7
   H+ [cytoplasm] + 2 iron(2+) [cytoplasm] + NADP(+) [cytoplasm] → NADPH [cytoplasm] + 2 iron(3+) [vacuole]
   Genes: I2H474_TETBL
   Note: NOTES: added after new annotation (PR #142)

31. Fe(II):NADP+ oxidoreductase, EC 1.16.1.7
   NADPH [cytoplasm] + 2 iron(3+) [vacuole] → H+ [cytoplasm] + 2 iron(2+) [cytoplasm] + NADP(+) [cytoplasm]
   Genes: I2H474_TETBL
   Note: NOTES: added after new annotation (PR #142)

32. Xylitol:NADP+ 4-oxidoreductase (L-xylulose-forming) (reversible), EC 1.1.1.10
   NADP(+) + xylitol → H+ + NADPH + L-xylulose  (cytoplasm)
   Note: NOTES: added after the Biolog update (PR #149); rhea:17025;D-arabinose_C Source

33. Xylitol:NADP+ 4-oxidoreductase (L-xylulose-forming), EC 1.1.1.10
   H+ + NADPH + L-xylulose → NADP(+) + xylitol  (cytoplasm)
   Note: NOTES: added after the Biolog update (PR #149); rhea:17025;D-arabinose_C Source

34. xylitol transport (reversible)
   xylitol [cytoplasm] → xylitol [extracellular]
   Genes: I2H3X0_TETBL or Tetrapisispora_blattae@Seq_1400 or I2GVJ8_TETBL or I2GVL6_TETBL or I2GVI7_TETBL or I2GXS5_TETBL or I2H9F9_TETBL or I2H4E8_TETBL or I2GVJ0_TETBL or I2H9F9_TETBL or I2GVI9_TETBL or I2GUX2_TETBL or I2H495_TETBL or I2H3W9_TETBL or I2H3X0_TETBL or I2GVJ1_TETBL or I2H9F9_TETBL or I2H5Q0_TETBL or I2GVJ5_TETBL

35. xylitol transport
   xylitol [extracellular] → xylitol [cytoplasm]
   Genes: I2H3X0_TETBL or Tetrapisispora_blattae@Seq_1400 or I2GVJ8_TETBL or I2GVL6_TETBL or I2GVI7_TETBL or I2GXS5_TETBL or I2H9F9_TETBL or I2H4E8_TETBL or I2GVJ0_TETBL or I2H9F9_TETBL or I2GVI9_TETBL or I2GUX2_TETBL or I2H495_TETBL or I2H3W9_TETBL or I2H3X0_TETBL or I2GVJ1_TETBL or I2H9F9_TETBL or I2H5Q0_TETBL or I2GVJ5_TETBL

36. pyridoxine symport (reversible)
   H+ [cytoplasm] + pyridoxine [cytoplasm] → H+ [extracellular] + pyridoxine [extracellular]
   Genes: I2H2X2_TETBL

37. pyridoxine symport
   H+ [extracellular] + pyridoxine [extracellular] → H+ [cytoplasm] + pyridoxine [cytoplasm]
   Genes: I2H2X2_TETBL

38. D-lactate/pyruvate antiport (reversible)
   (R)-lactate [mitochondrion] + pyruvate [cytoplasm] → (R)-lactate [cytoplasm] + pyruvate [mitochondrion]

39. D-lactate transport
   (R)-lactate [cytoplasm] + H+ [cytoplasm] → (R)-lactate [mitochondrion] + H+ [mitochondrion]

40. D-lactate/pyruvate antiport
   (R)-lactate [cytoplasm] + pyruvate [mitochondrion] → (R)-lactate [mitochondrion] + pyruvate [cytoplasm]

41. 4-hydroxy-4-methyl-2-oxoglutarate pyruvate-lyase (pyruvate-forming) (reversible), EC 4.1.3.17, 4.1.1.3
   2 pyruvate → 4-hydroxy-4-methyl-2-oxoglutarate  (cytoplasm)
   Genes: I2GUW1_TETBL
   Note: NOTES: added after new annotation (PR #142)

42. 4-hydroxy-4-methyl-2-oxoglutarate pyruvate-lyase (pyruvate-forming), EC 4.1.3.17, 4.1.1.3
   4-hydroxy-4-methyl-2-oxoglutarate → 2 pyruvate  (cytoplasm)
   Genes: I2GUW1_TETBL
   Note: NOTES: added after new annotation (PR #142)

43. L-Alanine:2-oxoglutarate aminotransferase (reversible), EC 2.6.1.2
   L-glutamate + pyruvate → 2-oxoglutarate + L-alanine  (cytoplasm)
   Genes: I2H643_TETBL or I2H546_TETBL or I2H6V5_TETBL
   Note: NOTES: added after new annotation (PR #142)

44. 2-oxoadipate and 2-oxoglutarate transport
   2-oxoadipic acid [mitochondrion] + 2-oxoglutarate [cytoplasm] → 2-oxoadipic acid [cytoplasm] + 2-oxoglutarate [mitochondrion]
   Genes: I2GYN8_TETBL

45. 2-oxoadipate and 2-oxoglutarate transport (reversible)
   2-oxoadipic acid [cytoplasm] + 2-oxoglutarate [mitochondrion] → 2-oxoadipic acid [mitochondrion] + 2-oxoglutarate [cytoplasm]
   Genes: I2GYN8_TETBL

46. AKG transporter, mitochonrial
   2-oxoglutarate [cytoplasm] + citrate [mitochondrion] → 2-oxoglutarate [mitochondrion] + citrate [cytoplasm]
   Genes: I2H2H9_TETBL

47. oxoglutarate/malate exchange
   (S)-malate [cytoplasm] + 2-oxoglutarate [mitochondrion] → (S)-malate [mitochondrion] + 2-oxoglutarate [cytoplasm]
   Genes: I2GYN8_TETBL

48. citrate transport
   (S)-malate [mitochondrion] + citrate [cytoplasm] → (S)-malate [cytoplasm] + citrate [mitochondrion]
   Genes: I2H8M1_TETBL

49. malate transport
   (S)-malate [cytoplasm] + phosphate [mitochondrion] → (S)-malate [mitochondrion] + phosphate [cytoplasm]
   Genes: I2GW71_TETBL

50. citrate/malate antiport
   (S)-malate [cytoplasm] + citrate [peroxisome] → (S)-malate [peroxisome] + citrate [cytoplasm]

51. malate/oxaloacetate shuttle
   (S)-malate [peroxisome] + oxaloacetate [cytoplasm] → (S)-malate [cytoplasm] + oxaloacetate [peroxisome]

52. citrate transport (reversible)
   (S)-malate [cytoplasm] + citrate [mitochondrion] → (S)-malate [mitochondrion] + citrate [cytoplasm]
   Genes: I2H8M1_TETBL

53. citrate transport
   citrate [cytoplasm] + phosphoenolpyruvate [mitochondrion] → citrate [mitochondrion] + phosphoenolpyruvate [cytoplasm]
   Genes: I2H8M1_TETBL

54. citrate transport (reversible)
   citrate [mitochondrion] + phosphoenolpyruvate [cytoplasm] → citrate [cytoplasm] + phosphoenolpyruvate [mitochondrion]
   Genes: I2H8M1_TETBL

55. citrate transport
   citrate [cytoplasm] + isocitrate [mitochondrion] → citrate [mitochondrion] + isocitrate [cytoplasm]
   Genes: I2H8M1_TETBL

56. citrate transport (reversible)
   citrate [mitochondrion] + isocitrate [cytoplasm] → citrate [cytoplasm] + isocitrate [mitochondrion]
   Genes: I2H8M1_TETBL

57. citrate/isocitrate antiport
   citrate [cytoplasm] + isocitrate [peroxisome] → citrate [peroxisome] + isocitrate [cytoplasm]

58. citrate/isocitrate antiport (reversible)
   citrate [peroxisome] + isocitrate [cytoplasm] → citrate [cytoplasm] + isocitrate [peroxisome]

59. AKG transporter, mitochonrial (reversible)
   2-oxoglutarate [mitochondrion] + citrate [cytoplasm] → 2-oxoglutarate [cytoplasm] + citrate [mitochondrion]
   Genes: I2H2H9_TETBL

60. 2-oxoglutarate transport
   2-oxoglutarate [cytoplasm] → 2-oxoglutarate [nucleus]

61. 2-oxoglutarate transport (reversible)
   2-oxoglutarate [nucleus] → 2-oxoglutarate [cytoplasm]

62. AKG transporter, peroxisome
   2-oxoglutarate [cytoplasm] → 2-oxoglutarate [peroxisome]

63. AKG transporter, peroxisome (reversible)
   2-oxoglutarate [peroxisome] → 2-oxoglutarate [cytoplasm]

64. alpha-ketoglutarate/malate transporter
   (S)-malate [extracellular] + 2-oxoglutarate [cytoplasm] → (S)-malate [cytoplasm] + 2-oxoglutarate [extracellular]

65. alpha-ketoglutarate/malate transporter (reversible)
   (S)-malate [cytoplasm] + 2-oxoglutarate [extracellular] → (S)-malate [extracellular] + 2-oxoglutarate [cytoplasm]

66. L-malate transport
   (S)-malate [extracellular] → (S)-malate [cytoplasm]

67. L-malate transport (reversible)
   (S)-malate [cytoplasm] → (S)-malate [extracellular]

68. malate/oxaloacetate shuttle (reversible)
   (S)-malate [cytoplasm] + oxaloacetate [peroxisome] → (S)-malate [peroxisome] + oxaloacetate [cytoplasm]

69. citrate/malate antiport (reversible)
   (S)-malate [peroxisome] + citrate [cytoplasm] → (S)-malate [cytoplasm] + citrate [peroxisome]

70. oxaloacetate transport
   H+ [cytoplasm] + oxaloacetate [cytoplasm] → H+ [mitochondrion] + oxaloacetate [mitochondrion]
   Genes: I2H010_TETBL

71. oxaloacetate transport
   oxaloacetate [cytoplasm] → oxaloacetate [extracellular]

72. oxaloacetate transport (reversible)
   oxaloacetate [extracellular] → oxaloacetate [cytoplasm]

73. oxaloacetate carboxy-lyase (pyruvate-forming), EC 4.1.3.17, 4.1.1.3
   H+ + oxaloacetate → CO2 + pyruvate  (cytoplasm)
   Genes: I2GUW1_TETBL
   Note: NOTES: added after new annotation (PR #142)

74. 3-oxalomalate glyoxylate-lyase (oxaloacetate-forming) (reversible), EC 4.1.3.13
   glyoxylate + oxaloacetate → 3-oxalomalate(3-)  (cytoplasm)
   Note: NOTES: added after the Biolog update (PR #149); rhea:22032;3-oxalomalate(3-)_C Source

75. 3-oxalomalate glyoxylate-lyase (oxaloacetate-forming), EC 4.1.3.13
   3-oxalomalate(3-) → glyoxylate + oxaloacetate  (cytoplasm)
   Note: NOTES: added after the Biolog update (PR #149); rhea:22032;3-oxalomalate(3-)_C Source

76. glyoxylate transport
   glyoxylate [cytoplasm] → glyoxylate [extracellular]
   Genes: I2H4Y2_TETBL or I2H741_TETBL or I2H4Y1_TETBL or I2H7L2_TETBL

77. glyoxylate transport (reversible)
   glyoxylate [extracellular] → glyoxylate [cytoplasm]
   Genes: I2H4Y2_TETBL or I2H741_TETBL or I2H4Y1_TETBL or I2H7L2_TETBL

78. glyoxylate transport
   glyoxylate [cytoplasm] → glyoxylate [peroxisome]

79. glyoxylate transport (reversible)
   glyoxylate [peroxisome] → glyoxylate [cytoplasm]

80. malate/beta-methylmalate synthase, EC 2.3.3.-
   glyoxylate + H2O + propionyl-CoA → CoA + H+ + (2R,3S)-3-methylmalate  (cytoplasm)
   Note: NOTES: metabolites observed in metabolomics data (PR #156)

81. (2R,3S)-3-methylmalate:NAD+ oxidoreductase, EC 1.1.1.-, 1.1.1.85
   NAD + (2R,3S)-3-methylmalate → 2-oxobutanoate + CO2 + NADH  (cytoplasm)
   Note: NOTES: metabolites observed in metabolomics data (PR #156)

82. 2-oxobutanoate transporter
   2-oxobutanoate [cytoplasm] → 2-oxobutanoate [mitochondrion]

83. 2-oxobutanoate transporter (reversible)
   2-oxobutanoate [mitochondrion] → 2-oxobutanoate [cytoplasm]

84. 2-aminobutanoate:2-oxoglutarate aminotransferase, EC 2.6.1.42
   2-oxobutanoate + L-glutamate → 2-oxoglutarate + 2-aminobutanoate  (cytoplasm)
   Note: NOTES: added after the Biolog update (PR #149); bigg:RE2034C;2-aminobutanoate_N Source

85. L-Alanine:2-oxoglutarate aminotransferase, EC 2.6.1.2
   2-oxoglutarate + L-alanine → L-glutamate + pyruvate  (cytoplasm)
   Genes: I2H643_TETBL or I2H546_TETBL or I2H6V5_TETBL
   Note: NOTES: added after new annotation (PR #142)

86. aspartate-glutamate transporter
   L-aspartate [mitochondrion] + L-glutamate [cytoplasm] → L-aspartate [cytoplasm] + L-glutamate [mitochondrion]
   Genes: I2H762_TETBL

87. aspartate-glutamate transporter
   L-aspartate [cytoplasm] + L-glutamate [peroxisome] → L-aspartate [peroxisome] + L-glutamate [cytoplasm]

88. aspartate-glutamate transporter (reversible)
   L-aspartate [peroxisome] + L-glutamate [cytoplasm] → L-aspartate [cytoplasm] + L-glutamate [peroxisome]

89. L-aspartate transport (reversible)
   H+ [cytoplasm] + L-aspartate [cytoplasm] → H+ [extracellular] + L-aspartate [extracellular]
   Genes: I2H907_TETBL or I2GWJ5_TETBL or I2H0N4_TETBL or I2GZP0_TETBL or I2GW10_TETBL or I2H797_TETBL

90. L-aspartate transport
   H+ [extracellular] + L-aspartate [extracellular] → H+ [cytoplasm] + L-aspartate [cytoplasm]
   Genes: I2H907_TETBL or I2GWJ5_TETBL or I2H0N4_TETBL or I2GZP0_TETBL or I2GW10_TETBL or I2H797_TETBL

91. L-glutamate transport
   L-glutamate [cytoplasm] → L-glutamate [mitochondrion]
   Genes: I2H762_TETBL

92. L-glutamate transport
   L-glutamate [cytoplasm] → L-glutamate [nucleus]

93. L-glutamate transport (reversible)
   L-glutamate [nucleus] → L-glutamate [cytoplasm]

94. histidinol-phosphate transaminase, EC 2.6.1.9
   L-glutamate + 3-(imidazol-4-yl)-2-oxopropyl dihydrogen phosphate → 2-oxoglutarate + L-histidinol phosphate  (cytoplasm)
   Note: NOTES: added after Gapfilling;

95. beta-alanine:2-oxoglutarate aminotransferase, EC 2.6.1.19, 2.6.1.55
   2-oxoglutarate + beta-alanine → L-glutamate + 3-oxopropanoate  (cytoplasm)
   Note: NOTES: metabolites observed in metabolomics data (PR #156)

96. L-glutamate transport (reversible)
   H+ [cytoplasm] + L-glutamate [cytoplasm] → H+ [extracellular] + L-glutamate [extracellular]
   Genes: I2H907_TETBL or I2GWJ5_TETBL or I2H0N4_TETBL or I2GZP0_TETBL or I2GW10_TETBL or I2H797_TETBL

97. L-glutamate transport
   H+ [extracellular] + L-glutamate [extracellular] → H+ [cytoplasm] + L-glutamate [cytoplasm]
   Genes: I2H907_TETBL or I2GWJ5_TETBL or I2H0N4_TETBL or I2GZP0_TETBL or I2GW10_TETBL or I2H797_TETBL

98. beta-alanine:2-oxoglutarate aminotransferase (reversible), EC 2.6.1.19, 2.6.1.55
   L-glutamate + 3-oxopropanoate → 2-oxoglutarate + beta-alanine  (cytoplasm)
   Note: NOTES: metabolites observed in metabolomics data (PR #156)

99. 2-oxoglutarate transport (reversible)
   2-oxoglutarate [cytoplasm] → 2-oxoglutarate [extracellular]

100. 2-oxoglutarate transport
   2-oxoglutarate [extracellular] → 2-oxoglutarate [cytoplasm]

101. Monoamide of a dicarboxylic acid amidohydrolase (reversible), EC 3.5.1.3
   2-oxoglutarate + ammonium → H2O + 2-Oxoglutaramate  (cytoplasm)
   Genes: I2GWY1_TETBL or I2GUR2_TETBL or I2H5R2_TETBL
   Note: NOTES: added after new annotation (PR #142)

102. Monoamide of a dicarboxylic acid amidohydrolase, EC 3.5.1.3
   H2O + 2-Oxoglutaramate → 2-oxoglutarate + ammonium  (cytoplasm)
   Genes: I2GWY1_TETBL or I2GUR2_TETBL or I2H5R2_TETBL
   Note: NOTES: added after new annotation (PR #142)

103. 2-aminobutanoate:2-oxoglutarate aminotransferase (reversible), EC 2.6.1.42
   2-oxoglutarate + 2-aminobutanoate → 2-oxobutanoate + L-glutamate  (cytoplasm)
   Note: NOTES: added after the Biolog update (PR #149); bigg:RE2034C;2-aminobutanoate_N Source

104. O-Succinyl-L-homoserine succinate-lyase (deaminating; 2-oxobutanoate-forming) (reversible), EC 2.5.1.48
   2-oxobutanoate + ammonium + H+ + succinate → H2O + O-succinyl-L-homoserine  (cytoplasm)
   Genes: I2H579_TETBL
   Note: NOTES: added after new annotation (PR #142)

105. O-Succinyl-L-homoserine succinate-lyase (deaminating; 2-oxobutanoate-forming), EC 2.5.1.48
   H2O + O-succinyl-L-homoserine → 2-oxobutanoate + ammonium + H+ + succinate  (cytoplasm)
   Genes: I2H579_TETBL
   Note: NOTES: added after new annotation (PR #142)

106. succinate transport
   phosphate [mitochondrion] + succinate [cytoplasm] → phosphate [cytoplasm] + succinate [mitochondrion]
   Genes: I2GW71_TETBL

107. fumarate reductase (reversible) (arm)
   FAD + succinate → pmet_r_0454_REV  (mitochondrion)
   Genes: I2GY52_TETBL or I2H3C8_TETBL

108. fumarate reductase (reversible) (No1)
   4.2215e-07 prot_I2GY52 [cytoplasm] + pmet_r_0454_REV [mitochondrion] → FADH2 [mitochondrion] + fumarate [mitochondrion]
   Genes: I2GY52_TETBL

109. succinate-fumarate transport
   fumarate [mitochondrion] + succinate [cytoplasm] → fumarate [cytoplasm] + succinate [mitochondrion]
   Genes: I2H8N0_TETBL

110. formate transport (reversible)
   fumarate [cytoplasm] → fumarate [extracellular]

111. formate transport
   fumarate [extracellular] → fumarate [cytoplasm]

112. soluble fumarate reductase (arm)
   FADH2 + fumarate → pmet_r_0455  (cytoplasm)
   Genes: I2GY52_TETBL or I2H3C8_TETBL

113. soluble fumarate reductase (No1)
   4.2215e-07 prot_I2GY52 + pmet_r_0455 → FAD + succinate  (cytoplasm)
   Genes: I2GY52_TETBL

114. succinate transport (reversible)
   succinate [cytoplasm] → succinate [extracellular]

115. succinate transport
   succinate [extracellular] → succinate [cytoplasm]

116. O4-succinyl-L-homoserine:hydrogen sulfide S-(3-amino-3-carboxypropyl)transferase; O-succinyl-L-homoserine succinate-lyase (adding hydrogen sulfide) (reversible), EC 2.5.1.-, 2.5.1.48
   L-homocysteine + succinate → hydrogen sulfide + O-succinyl-L-homoserine  (cytoplasm)
   Genes: I2H579_TETBL
   Note: NOTES: added after the Biolog update (PR #149); rhea:27826;L-methionine_N Source

117. Hydrogen sulfide oxidation
   hydrogen sulfide + 2 oxygen → H+ + sulphate  (cytoplasm)
   Note: NOTES: added after the Biolog update (PR #149); general sulfur metabolism_S Source

118. Putative sulfate transporter YPR003C
   sulphate [cytoplasm] → sulphate [endoplasmic reticulum]
   Genes: I2H1S1_TETBL
   Note: NOTES: added after new annotation (PR #142)

119. Putative sulfate transporter YPR003C (reversible)
   sulphate [endoplasmic reticulum] → sulphate [cytoplasm]
   Genes: I2H1S1_TETBL
   Note: NOTES: added after new annotation (PR #142)

120. O4-succinyl-L-homoserine:hydrogen sulfide S-(3-amino-3-carboxypropyl)transferase; O-succinyl-L-homoserine succinate-lyase (adding hydrogen sulfide), EC 2.5.1.-, 2.5.1.48
   hydrogen sulfide + O-succinyl-L-homoserine → L-homocysteine + succinate  (cytoplasm)
   Genes: I2H579_TETBL
   Note: NOTES: added after the Biolog update (PR #149); rhea:27826;L-methionine_N Source

121. soluble fumarate reductase (reversible) (arm)
   FAD + succinate → pmet_r_0455_REV  (cytoplasm)
   Genes: I2GY52_TETBL or I2H3C8_TETBL

122. soluble fumarate reductase (reversible) (No1)
   4.2215e-07 prot_I2GY52 + pmet_r_0455_REV → FADH2 + fumarate  (cytoplasm)
   Genes: I2GY52_TETBL

123. fumarate reductase (FMN) (arm)
   FMNH2 + fumarate → pmet_r_1000  (cytoplasm)
   Genes: I2GY52_TETBL or I2H3C8_TETBL

124. fumarate reductase (FMN) (No1)
   4.2215e-07 prot_I2GY52 + pmet_r_1000 → FMN + succinate  (cytoplasm)
   Genes: I2GY52_TETBL

125. fumarate reductase (FMN) (reversible) (arm)
   FMN + succinate → pmet_r_1000_REV  (cytoplasm)
   Genes: I2GY52_TETBL or I2H3C8_TETBL

126. fumarate reductase (FMN) (reversible) (No1)
   4.2215e-07 prot_I2GY52 + pmet_r_1000_REV → FMNH2 + fumarate  (cytoplasm)
   Genes: I2GY52_TETBL

127. FMNH2-dependent alkanesulfonate monooxygenase, EC 1.14.14.5
   FMNH2 + oxygen + 2-hydroxyethane-1-sulfonate → FMN + glycolaldehyde + H+ + H2O + sulphite  (cytoplasm)
   Note: NOTES: added after the Biolog update (PR #149); rhea:29715;2-hydroxyethane-1-sulfonate_S Source

128. glycoaldehyde transport
   glycolaldehyde [cytoplasm] → glycolaldehyde [mitochondrion]

129. glycoaldehyde transport (reversible)
   glycolaldehyde [mitochondrion] → glycolaldehyde [cytoplasm]

130. glycoaldehyde transport (reversible)
   glycolaldehyde [cytoplasm] → glycolaldehyde [extracellular]

131. glycoaldehyde transport
   glycolaldehyde [extracellular] → glycolaldehyde [cytoplasm]

132. sulfite transport
   sulphite [cytoplasm] → sulphite [extracellular]
   Genes: I2H8F8_TETBL

133. sulphite transport
   sulphite [cytoplasm] → sulphite [mitochondrion]
   Note: NOTES: added after Gapfilling (PR #185); MNXR104460

134. thiosulfate:cyanide sulfurtranserase (reversible), EC 2.8.1.1, 2.8.1.-
   H+ + sulphite + thiocyanate → hydrogen cyanide + thiosulfate  (mitochondrion)
   Genes: I2H2N9_TETBL or I2H2K9_TETBL
   Note: NOTES: added after new annotation (PR #142)

135. thiosulfate:cyanide sulfurtranserase, EC 2.8.1.1, 2.8.1.-
   hydrogen cyanide + thiosulfate → H+ + sulphite + thiocyanate  (mitochondrion)
   Genes: I2H2N9_TETBL or I2H2K9_TETBL
   Note: NOTES: added after new annotation (PR #142)

136. sulphite transport (reversible)
   sulphite [mitochondrion] → sulphite [cytoplasm]
   Note: NOTES: added after Gapfilling (PR #185); MNXR104460

137. thiosulfate transport (reversible)
   thiosulfate [mitochondrion] → thiosulfate [cytoplasm]
   Note: NOTES: added after Gapfilling (PR #185); MNXR104966

138. thiosulfate transport
   thiosulfate [cytoplasm] → thiosulfate [mitochondrion]
   Note: NOTES: added after Gapfilling (PR #185); MNXR104966

139. thiosulfate:ferricytochrome-c oxidoreductase (reversible), EC 1.8.2.2
   2 ferrocytochrome c [mitochondrion] + 2 thiosulfate [cytoplasm] → 2 ferricytochrome c [mitochondrion] + tetrathionate [cytoplasm]
   Note: NOTES: added after the Biolog update (PR #149); R00029;tetrathionate_S Source

140. thiosulfate:ferricytochrome-c oxidoreductase, EC 1.8.2.2
   2 ferricytochrome c [mitochondrion] + tetrathionate [cytoplasm] → 2 ferrocytochrome c [mitochondrion] + 2 thiosulfate [cytoplasm]
   Note: NOTES: added after the Biolog update (PR #149); R00029;tetrathionate_S Source

141. thiosulfate transport (reversible)
   thiosulfate [cytoplasm] → thiosulfate [extracellular]
   Note: NOTES: added after the Biolog update (PR #149); rhea:32807;thiosulfate_S Source

142. thiosulfate transport
   thiosulfate [extracellular] → thiosulfate [cytoplasm]
   Note: NOTES: added after the Biolog update (PR #149); rhea:32807;thiosulfate_S Source

143. etrathionate transport via diffusion (reversible)
   tetrathionate [cytoplasm] → tetrathionate [extracellular]
   Note: NOTES: added after the Biolog update (PR #149); bigg:TETtex;tetrathionate_S Source

144. etrathionate transport via diffusion
   tetrathionate [extracellular] → tetrathionate [cytoplasm]
   Note: NOTES: added after the Biolog update (PR #149); bigg:TETtex;tetrathionate_S Source

145. fumarate reductase (FMN) (reversible) (No2)
   4.2215e-07 prot_I2H3C8 + pmet_r_1000_REV → FMNH2 + fumarate  (cytoplasm)
   Genes: I2H3C8_TETBL

146. fumarate reductase (FMN) (No2)
   4.2215e-07 prot_I2H3C8 + pmet_r_1000 → FMN + succinate  (cytoplasm)
   Genes: I2H3C8_TETBL

147. soluble fumarate reductase (reversible) (No2)
   4.2215e-07 prot_I2H3C8 + pmet_r_0455_REV → FADH2 + fumarate  (cytoplasm)
   Genes: I2H3C8_TETBL

148. hydrogen sulfide transport
   hydrogen sulfide [cytoplasm] → hydrogen sulfide [mitochondrion]
   Note: NOTES: added after Gapfilling (PR #185); MNXR100494

149. O3-acetyl-L-serine:hydrogen-sulfide 2-amino-2-carboxyethyltransferase; O3-acetyl-L-serine acetate-lyase (adding hydrogen sulfide), EC 2.5.1.47
   O-acetyl-L-serine + hydrogen sulfide → acetate + L-cysteine  (mitochondrion)
   Genes: I2H481_TETBL
   Note: NOTES: added after new annotation (PR #142)

150. O3-acetyl-L-serine:hydrogen-sulfide 2-amino-2-carboxyethyltransferase; O3-acetyl-L-serine acetate-lyase (adding hydrogen sulfide) (reversible), EC 2.5.1.47
   acetate + L-cysteine → O-acetyl-L-serine + hydrogen sulfide  (mitochondrion)
   Genes: I2H481_TETBL
   Note: NOTES: added after new annotation (PR #142)

151. O-acetyl-L-serine transport (reversible)
   O-acetyl-L-serine [mitochondrion] → O-acetyl-L-serine [cytoplasm]
   Note: NOTES: added after Gapfilling (PR #185); MNXR95416

152. O-acetyl-L-serine transport
   O-acetyl-L-serine [cytoplasm] → O-acetyl-L-serine [mitochondrion]
   Note: NOTES: added after Gapfilling (PR #185); MNXR95416

153. hydrogen sulfide transport (reversible)
   hydrogen sulfide [mitochondrion] → hydrogen sulfide [cytoplasm]
   Note: NOTES: added after Gapfilling (PR #185); MNXR100494

154. L-cysteine:sulfur-acceptor sulfurtransferase, EC 2.8.1.7
   (sulfur carrier)-H + L-cysteine → L-alanine + (sulfur carrier)-SH  (mitochondrion)
   Genes: I2H0N8_TETBL
   Note: NOTES: added after new annotation (PR #142)

155. L-alanine transport
   L-alanine [mitochondrion] → L-alanine [cytoplasm]

156. 8-amino-7-oxononanoate synthase
   L-alanine + pimeloyl-CoA → 8-amino-7-oxononanoate + CO2 + CoA + 4 H+  (cytoplasm)

157. L-alanine transport in via proton symport
   H+ [cytoplasm] + L-alanine [cytoplasm] → H+ [vacuole] + L-alanine [vacuole]
   Note: NOTES: added after the Biolog update (PR #149); rhea:29443;L-alanine_N Source

158. Vacuolar aminopeptidase 1 (EC 3.4.11.22) (Aminopeptidase yscI) (Leucine aminopeptidase IV) (LAPIV) (Lysosomal aminopeptidase III) (Polypeptidase) (Vacuolar aminopeptidase I) (reversible)
   L-alanine + L-glycine → H2O + Ala-Gly  (vacuole)
   Genes: I2H8S4_TETBL
   Note: NOTES: added after new annotation (PR #142)

159. Vacuolar aminopeptidase 1 (EC 3.4.11.22) (Aminopeptidase yscI) (Leucine aminopeptidase IV) (LAPIV) (Lysosomal aminopeptidase III) (Polypeptidase) (Vacuolar aminopeptidase I)
   H2O + Ala-Gly → L-alanine + L-glycine  (vacuole)
   Genes: I2H8S4_TETBL
   Note: NOTES: added after new annotation (PR #142)

160. Vacuolar aminopeptidase 1 (EC 3.4.11.22) (Aminopeptidase yscI) (Leucine aminopeptidase IV) (LAPIV) (Lysosomal aminopeptidase III) (Polypeptidase) (Vacuolar aminopeptidase I) (reversible)
   L-leucine + L-alanine → H2O + Ala-Leu  (vacuole)
   Genes: I2H8S4_TETBL
   Note: NOTES: added after new annotation (PR #142)

161. Vacuolar aminopeptidase 1 (EC 3.4.11.22) (Aminopeptidase yscI) (Leucine aminopeptidase IV) (LAPIV) (Lysosomal aminopeptidase III) (Polypeptidase) (Vacuolar aminopeptidase I)
   H2O + Ala-Leu → L-leucine + L-alanine  (vacuole)
   Genes: I2H8S4_TETBL
   Note: NOTES: added after new annotation (PR #142)

162. L-alanine transport in via proton symport (reversible)
   H+ [vacuole] + L-alanine [vacuole] → H+ [cytoplasm] + L-alanine [cytoplasm]
   Note: NOTES: added after the Biolog update (PR #149); rhea:29443;L-alanine_N Source

163. L-alanine transport (reversible)
   H+ [cytoplasm] + L-alanine [cytoplasm] → H+ [extracellular] + L-alanine [extracellular]
   Genes: I2H907_TETBL or I2GWJ5_TETBL or I2H0N4_TETBL or I2GZP0_TETBL or I2GW10_TETBL or I2H797_TETBL or I2H0N7_TETBL

164. L-alanine transport
   H+ [extracellular] + L-alanine [extracellular] → H+ [cytoplasm] + L-alanine [cytoplasm]
   Genes: I2H907_TETBL or I2GWJ5_TETBL or I2H0N4_TETBL or I2GZP0_TETBL or I2GW10_TETBL or I2H797_TETBL or I2H0N7_TETBL

165. Methionine aminopeptidase 2 (MAP 2) (MetAP 2) (EC 3.4.11.18) (Peptidase M) (reversible) (arm)
   L-methionine + L-alanine → pmet_r_4156_REV  (vacuole)
   Genes: I2H8R1_TETBL or I2H7M7_TETBL

166. Methionine aminopeptidase 2 (MAP 2) (MetAP 2) (EC 3.4.11.18) (Peptidase M) (reversible) (No1)
   1.177e-05 prot_I2H8R1 [cytoplasm] + pmet_r_4156_REV [vacuole] → H2O [vacuole] + Met-Ala [vacuole]
   Genes: I2H8R1_TETBL

167. Met-Ala transport via proton symport (cytosol to vacuole) (reversible)
   H+ [vacuole] + Met-Ala [vacuole] → H+ [cytoplasm] + Met-Ala [cytoplasm]
   Note: NOTES: added after the Biolog update (PR #149); Met-Ala_N Source

168. Met-Ala transport via proton symport (cytosol to vacuole)
   H+ [cytoplasm] + Met-Ala [cytoplasm] → H+ [vacuole] + Met-Ala [vacuole]
   Note: NOTES: added after the Biolog update (PR #149); Met-Ala_N Source

169. Methionine aminopeptidase 2 (MAP 2) (MetAP 2) (EC 3.4.11.18) (Peptidase M) (arm)
   H2O + Met-Ala → pmet_r_4156  (vacuole)
   Genes: I2H8R1_TETBL or I2H7M7_TETBL

170. Methionine aminopeptidase 2 (MAP 2) (MetAP 2) (EC 3.4.11.18) (Peptidase M) (No1)
   pmet_r_4156 [vacuole] + 1.177e-05 prot_I2H8R1 [cytoplasm] → L-methionine [vacuole] + L-alanine [vacuole]
   Genes: I2H8R1_TETBL

171. L-methionine transport, vacuoluar (reversible)
   L-methionine [vacuole] → L-methionine [cytoplasm]
   Note: NOTES: added after the Biolog update (PR #149); L-methionine_N Source

172. L-methionine:thioredoxin-disulfide S-oxidoreductase, EC 1.8.4.11
   H2O + L-methionine + TRX1 disulphide → TRX1 + L-methionine (S)-S-oxide  (cytoplasm)
   Genes: I2H9E1_TETBL
   Note: NOTES: added after new annotation (PR #142)

173. hydrogen peroxide reductase (thioredoxin), EC 1.11.1.15
   hydrogen peroxide + TRX1 → 2 H2O + TRX1 disulphide  (cytoplasm)
   Genes: I2H4P5_TETBL and I2GZM0_TETBL

174. oxidized thioredoxin transport
   TRX1 disulphide [cytoplasm] → TRX1 disulphide [peroxisome]

175. oxidized thioredoxin transport (reversible)
   TRX1 disulphide [peroxisome] → TRX1 disulphide [cytoplasm]

176. TRX1 disulphide transport
   TRX1 disulphide [cytoplasm] → TRX1 disulphide [nucleus]
   Note: NOTES: added after Gapfilling (PR #185); MNXR104921

177. TRX1 disulphide transport (reversible)
   TRX1 disulphide [nucleus] → TRX1 disulphide [cytoplasm]
   Note: NOTES: added after Gapfilling (PR #185); MNXR104921

178. ribonucleoside-triphosphate reductase (ATP)
   ATP + TRX1 → dATP + H2O + TRX1 disulphide  (cytoplasm)
   Genes: I2GZM0_TETBL

179. dATP deamination
   dATP + H+ + H2O → ammonium + dITP  (cytoplasm)

180. Inosine triphosphate pyrophosphatase (ITPase) (Inosine triphosphatase) (EC 3.6.1.9) (Hydroxylaminopurine sensitivity protein 1) (Non-canonical purine NTP pyrophosphatase) (Non-standard purine NTP pyrophosphatase) (Nucleoside-triphosphate diphosphatase) (Nucleoside-triphosphate pyrophosphatase) (NTPase) (No1)
   dATP + H2O + 6.1866e-07 prot_I2GX01 → dAMP + diphosphate + H+  (cytoplasm)
   Genes: I2GX01_TETBL

181. DNA pseudoreaction
   0.0036 dAMP + 0.0024 dCMP + 0.0024 dGMP + 0.0036 dTMP → DNA  (cytoplasm)

182. deoxyadenylate kinase (No1)
   ATP + dAMP + 1.1111e-05 prot_I2H411 → ADP + dADP  (cytoplasm)
   Genes: I2H411_TETBL

183. dADP transport
   dADP [cytoplasm] → dADP [nucleus]

184. dADP transport (reversible)
   dADP [nucleus] → dADP [cytoplasm]

185. dADP deamination
   dADP + H+ + H2O → ammonium + dIDP  (cytoplasm)

186. deoxyadenylate kinase (reversible) (No1)
   ADP + dADP + 3.5476e-07 prot_I2H411 → ATP + dAMP  (cytoplasm)
   Genes: I2H411_TETBL

187. Endopolyphosphatase (EC 3.6.1.10) (Deoxyadenosine triphosphate phosphohydrolase) (dATP phosphohydrolase) (EC 3.6.1.-) (Exopolyphosphatase) (EC 3.6.1.11) (Phosphate metabolism protein 5) (No1)
   dATP + H2O + 1.8057e-09 prot_I2H4P7 → dADP + H+ + phosphate  (cytoplasm)
   Genes: I2H4P7_TETBL

188. ribonucleoside-triphosphate reductase (CTP)
   CTP + TRX1 → dCTP + H2O + TRX1 disulphide  (cytoplasm)
   Genes: I2GZM0_TETBL

189. ribonucleoside-triphosphate reductase (GTP)
   GTP + TRX1 → dGTP + H2O + TRX1 disulphide  (cytoplasm)
   Genes: I2GZM0_TETBL

190. nucleoside-triphosphatase (dGTP)
   dGTP + H2O → dGDP + H+ + phosphate  (cytoplasm)

191. dGDP transport
   dGDP [cytoplasm] → dGDP [nucleus]

192. dGDP transport (reversible)
   dGDP [nucleus] → dGDP [cytoplasm]

193. nucleoside-diphosphatase (dGDP)
   dGDP + H2O → dGMP + H+ + phosphate  (cytoplasm)

194. 2'-Deoxyguanosine 5'-triphosphate diphosphohydrolase (No1)
   dGTP + H2O + 6.1866e-07 prot_I2GX01 → dGMP + diphosphate + H+  (cytoplasm)
   Genes: I2GX01_TETBL

195. ribonucleoside-triphosphate reductase (UTP)
   UTP + TRX1 → dUTP + H2O + TRX1 disulphide  (cytoplasm)
   Genes: I2GZM0_TETBL

196. reduced thioredoxin transport
   TRX1 [cytoplasm] → TRX1 [peroxisome]

197. reduced thioredoxin transport (reversible)
   TRX1 [peroxisome] → TRX1 [cytoplasm]

198. L-methionine:thioredoxin-disulfide S-oxidoreductase (reversible), EC 1.8.4.11
   TRX1 + L-methionine (S)-S-oxide → H2O + L-methionine + TRX1 disulphide  (cytoplasm)
   Genes: I2H9E1_TETBL
   Note: NOTES: added after new annotation (PR #142)

199. L-methionine transport, vacuoluar
   L-methionine [cytoplasm] → L-methionine [vacuole]
   Note: NOTES: added after the Biolog update (PR #149); L-methionine_N Source

200. L-methionine transport (reversible)
   H+ [cytoplasm] + L-methionine [cytoplasm] → H+ [extracellular] + L-methionine [extracellular]
   Genes: I2GWX1_TETBL or I2H907_TETBL or I2H2W1_TETBL or I2H0N4_TETBL or I2H6L7_TETBL or I2GZP0_TETBL or I2GW10_TETBL or I2H797_TETBL

201. L-methionine transport
   H+ [extracellular] + L-methionine [extracellular] → H+ [cytoplasm] + L-methionine [cytoplasm]
   Genes: I2GWX1_TETBL or I2H907_TETBL or I2H2W1_TETBL or I2H0N4_TETBL or I2H6L7_TETBL or I2GZP0_TETBL or I2GW10_TETBL or I2H797_TETBL

202. N-Acyl-Aliphatic-L-Amino Acid Amidohydrolase (reversible), EC 3.5.1.14
   acetate + L-methionine → H2O + N(alpha)-acetyl-L-methionine  (cytoplasm)
   Note: NOTES: added after the Biolog update (PR #149); bigg:RE2640C;N(alpha)-acetyl-L-methionine_S Source

203. N-Acyl-Aliphatic-L-Amino Acid Amidohydrolase, EC 3.5.1.14
   H2O + N(alpha)-acetyl-L-methionine → acetate + L-methionine  (cytoplasm)
   Note: NOTES: added after the Biolog update (PR #149); bigg:RE2640C;N(alpha)-acetyl-L-methionine_S Source

204. acetate transport
   acetate [cytoplasm] → acetate [extracellular]
   Genes: I2H3H8_TETBL or I2H0L9_TETBL or I2H0I8_TETBL

205. acetate transport (reversible)
   acetate [extracellular] → acetate [cytoplasm]
   Genes: I2H3H8_TETBL or I2H0L9_TETBL or I2H0I8_TETBL

206. acetate transport
   acetate [cytoplasm] → acetate [nucleus]

207. acetate transport (reversible)
   acetate [nucleus] → acetate [cytoplasm]

208. Carboxylic ester hydrolases, EC 3.1.1.-, 3.1.1.2
   acetate + H+ + Hydroquinone → H2O + 4-hydroxyphenyl acetate  (cytoplasm)
   Note: NOTES: metabolites observed in metabolomics data (PR #156)

209. acetate transport
   acetate [cytoplasm] → acetate [endoplasmic reticulum]
   Note: NOTES: added after Gapfilling (PR #185); MNXR95431

210. acetate transport (reversible)
   acetate [endoplasmic reticulum] → acetate [cytoplasm]
   Note: NOTES: added after Gapfilling (PR #185); MNXR95431

211. N-Acetylmethionine transport via proton symport (reversible)
   H+ [cytoplasm] + N(alpha)-acetyl-L-methionine [cytoplasm] → H+ [extracellular] + N(alpha)-acetyl-L-methionine [extracellular]
   Note: NOTES: added after the Biolog update (PR #149); seed:rxn12570;N(alpha)-acetyl-L-methionine_S Source

212. N-Acetylmethionine transport via proton symport
   H+ [extracellular] + N(alpha)-acetyl-L-methionine [extracellular] → H+ [cytoplasm] + N(alpha)-acetyl-L-methionine [cytoplasm]
   Note: NOTES: added after the Biolog update (PR #149); seed:rxn12570;N(alpha)-acetyl-L-methionine_S Source